Folate transport and metabolism - Rouxiella sp. WC2420
KEGG pathway rou04981
Organism: Rouxiella sp. WC2420 (Prokaryotes > Bacteria > Enterobacteria > Rouxiella)
The steps and any description are KEGG's general ones. This genome's genes are matched to them by orthology.
Only part of this genome's gene assignments is listed here.
Class: Organismal Systems > Digestive system

Genes:
  metH (AB3G37_22680): 5-methyltetrahydrofolate--homocysteine methyltransferase [K00548; EC 2.1.1.13]
  glyA (AB3G37_05570): glycine hydroxymethyltransferase [K00600; EC 2.1.2.1]
